Rhizobium ruizarguesonis NZLR24

Carbohydrate-active enzymes of this genome, by CAZy family (locus or protein name [GenBank protein]).
Taxonomy ID: 2081791
Lineage: cellular organisms; Bacteria; Pseudomonadati; Pseudomonadota; Alphaproteobacteria; Hyphomicrobiales; Rhizobiaceae; Rhizobium/Agrobacterium group; Rhizobium
Glycoside Hydrolases (GH) in 93 proteins; GlycosylTransferases (GT) in 73 proteins; Polysaccharide Lyases (PL) in 3 proteins; Carbohydrate Esterases (CE) in 6 proteins; Carbohydrate-Binding Modules (CBM) in 9 proteins

GH1 (1): J3P73_21560 [QSZ00387.1]
GH2 (5): J3P73_23720 [QSZ00784.1]; J3P73_14245 [QSY99022.1]; J3P73_02890 [QSZ01481.1]; J3P73_36740 [QSZ05520.1]; J3P73_21975 [QSZ00465.1]
GH3 (5): J3P73_36780 [QSZ05527.1]; J3P73_10880 (NagZ) [QSZ02937.1]; J3P73_25595 [QSZ03991.1]; J3P73_30345 [QSZ04282.1]; J3P73_23190 [QSZ00684.1]
GH4 (3): J3P73_26205 [QSZ04107.1]; J3P73_29365 [QSZ04690.1]; J3P73_29340 [QSZ04685.1]
GH5 (2): J3P73_01445 [QSZ01207.1]; J3P73_30135 [QSZ04244.1]
GH8 (1): J3P73_09205 [QSZ02637.1]
GH10 (1): J3P73_18770 [QSY99868.1]
GH13 (6): J3P73_27525 (TreS) [QSZ03703.1]; J3P73_12310 [QSZ03193.1]; J3P73_04335 [QSZ01745.1]; J3P73_13180 [QSY98827.1]; J3P73_18260 [QSY99772.1]; J3P73_28040 (TreY) [QSZ04466.1]
GH15 (2): J3P73_25180 [QSZ03911.1]; J3P73_15110 [QSY99186.1]
GH16 (1): J3P73_19680 [QSZ03426.1]
GH19 (1): J3P73_08055 [QSZ02422.1]
GH20 (2): J3P73_21840 [QSZ00439.1]; J3P73_30710 [QSZ04350.1]
GH23 (6): J3P73_10645 [QSZ02895.1]; J3P73_34500 [QSZ05662.1]; J3P73_16960 [QSY99529.1]; J3P73_16985 [QSY99534.1]; J3P73_08450 [QSZ02495.1]; J3P73_34520 [QSZ05666.1]
GH24 (1): J3P73_06975 [QSZ02223.1]
GH25 (3): J3P73_08675 [QSZ02537.1]; J3P73_17005 [QSY99538.1]; J3P73_13100 [QSY98813.1]
GH26 (2): J3P73_00440 [QSZ01018.1]; J3P73_03345 [QSZ03258.1]
GH28 (1): J3P73_27420 [QSZ03683.1]
GH29 (2): J3P73_27370 [QSZ03674.1]; J3P73_31990 [QSZ05224.1]
GH32 (2): J3P73_26850 [QSZ03577.1]; J3P73_25530 [QSZ04128.1]
GH33 (1): J3P73_33155 [QSZ04888.1]
GH38 (1): J3P73_25565 [QSZ03985.1]
GH39 (2): J3P73_22865 [QSZ00622.1]; J3P73_32030 [QSZ05231.1]
GH42 (2): J3P73_15865 [QSY99324.1]; J3P73_19610 [QSZ00021.1]
GH43+CBM91 (1): J3P73_14225 [QSY99019.1]
GH51 (1): J3P73_29655 [QSZ04736.1]
GH63 (1): J3P73_26145 [QSZ04097.1]
GH77 (1): J3P73_27610 (MalQ) [QSZ03720.1]
GH78 (1): J3P73_31925 [QSZ05212.1]
GH88 (1): J3P73_27290 [QSZ03660.1]
GH91 (1): J3P73_25535 [QSZ04129.1]
GH94 (2): J3P73_30765 [QSZ04361.1]; J3P73_00360 [QSZ01002.1]
GH95 (1): J3P73_36440 [QSZ05476.1]
GH102 (1): J3P73_00050 [QSZ00951.1]
GH103 (4): J3P73_17010 [QSY99539.1]; J3P73_00890 [QSZ01101.1]; J3P73_21100 [QSZ00298.1]; J3P73_24410 [QSZ00916.1]
GH105 (1): J3P73_27415 [QSZ03682.1]
GH106 (1): J3P73_36820 [QSZ05535.1]
GH127 (2): J3P73_22645 [QSZ00585.1]; J3P73_31955 [QSZ05218.1]
GH141 (1): J3P73_32320 [QSZ05284.1]
GH144 (2): J3P73_23660 [QSZ00772.1]; J3P73_00355 [QSZ01001.1]
GH151 (1): J3P73_36455 [QSZ05479.1]
GH154 (2): J3P73_00455 [QSZ01021.1]; J3P73_27270 [QSZ03656.1]
GHnc (6): J3P73_19580 [QSZ03425.1]; J3P73_15480 [QSY99255.1]; J3P73_04225 [QSZ03265.1]; J3P73_18855 [QSY99882.1]; J3P73_03490 [QSZ01584.1]; J3P73_15475 [QSY99254.1]
GHnc+GH13 (1): J3P73_27520 [QSZ03702.1]
GT1 (4): J3P73_28250 [QSZ04504.1]; J3P73_18830 (fragment) [QSY99878.1]; J3P73_18835 (fragment) [QSY99879.1]; J3P73_28240 [QSZ04502.1]
GT2 (23): J3P73_03350 [QSZ01561.1]; J3P73_18805 [QSY99874.1]; J3P73_30125 [QSZ04242.1]; J3P73_16385 [QSY99418.1]; J3P73_00430 [QSZ01016.1]; J3P73_09195 (BcsA) [QSZ02635.1]; J3P73_00345 [QSZ03234.1]; J3P73_04830 [QSZ01835.1]; J3P73_32345 [QSZ05287.1]; J3P73_30100 [QSZ04771.1]; J3P73_18810 [QSY99875.1]; J3P73_18700 [QSY99854.1]; J3P73_18690 [QSY99852.1]; J3P73_18815 [QSZ03413.1]; J3P73_18820 [QSY99876.1]; J3P73_32305 [QSZ05281.1]; J3P73_08285 [QSZ02464.1]; J3P73_18710 [QSY99856.1]; J3P73_01685 [QSZ01251.1]; J3P73_35730 (NodC) [QSZ05854.1]; J3P73_04815 [QSZ01833.1]; J3P73_01475 [QSZ01213.1]; J3P73_18825 [QSY99877.1]
GT2+CEnc (1): J3P73_18695 [QSY99853.1]
GT4 (15): J3P73_30105 [QSZ04238.1]; J3P73_18310 [QSY99782.1]; J3P73_23715 [QSZ00783.1]; J3P73_32295 [QSZ05279.1]; J3P73_23705 [QSZ00781.1]; J3P73_03860 [QSZ01652.1]; J3P73_28245 [QSZ04503.1]; J3P73_04825 [QSZ01834.1]; J3P73_18775 [QSY99869.1]; J3P73_09320 [QSZ02654.1]; J3P73_19690 [QSZ00036.1]; J3P73_32300 [QSZ05280.1]; J3P73_19695 [QSZ00037.1]; J3P73_17645 [QSY99654.1]; J3P73_28415 [QSZ04533.1]
GT5 (1): J3P73_21285 (GlgA) [QSZ00333.1]
GT8 (4): J3P73_32340 [QSZ05357.1]; J3P73_17735 [QSY99672.1]; J3P73_20530 [QSZ00188.1]; J3P73_19735 [QSZ00045.1]
GT19 (1): J3P73_11470 (LpxB) [QSZ03039.1]
GT20 (1): J3P73_02870 (OtsA) [QSZ01477.1]
GT25 (1): J3P73_06525 [QSZ02140.1]
GT26 (2): J3P73_04300 [QSZ01738.1]; J3P73_32325 [QSZ05285.1]
GT28 (1): J3P73_16895 (MurG) [QSY99517.1]
GT30 (1): J3P73_05160 (WaaA) [QSZ01894.1]
GT35 (1): J3P73_21270 [QSZ00330.1]
GT41 (1): J3P73_04180 [QSZ01715.1]
GT51 (6): J3P73_29425 [QSZ04700.1]; J3P73_23900 (MtgA) [QSZ00817.1]; J3P73_09755 [QSZ02733.1]; J3P73_07885 [QSZ02391.1]; J3P73_01020 [QSZ01126.1]; J3P73_28045 (PbpC) [QSZ04467.1]
GT83 (3): J3P73_08275 [QSZ02462.1]; J3P73_08290 [QSZ02465.1]; J3P73_08280 [QSZ02463.1]
GT84+GH189+GH94 (1): J3P73_23985 [QSZ00834.1]
GT102 (1): J3P73_09100 [QSZ03319.1]
GT119 (1): J3P73_16900 (FtsW) [QSY99518.1]
GT121 (1): J3P73_33380 [QSZ04928.1]
GTnc (3): J3P73_19715 [QSZ00041.1]; J3P73_19740 [QSZ00046.1]; J3P73_05315 [QSZ01924.1]
PL33 (1): J3P73_27305 [QSZ03663.1]
PLnc (2): J3P73_11260 [QSZ03000.1]; J3P73_36895 [QSZ05546.1]
CE4 (3): J3P73_18505 (PuuE) [QSY99820.1]; J3P73_35725 (NodB) [QSZ05853.1]; J3P73_08835 [QSZ02565.1]
CE9 (1): J3P73_23765 (NagA) [QSZ00791.1]
CE11 (1): J3P73_16845 [QSY99507.1]
CBM48+GH13 (5): J3P73_29710 (GlgX) [QSZ04165.1]; J3P73_27530 (GlgB) [QSZ03704.1]; J3P73_21295 (GlgX) [QSZ00335.1]; J3P73_21275 (GlgB) [QSZ00331.1]; J3P73_27605 (TreZ) [QSZ03719.1]
CBM50 (2): J3P73_08630 [QSZ02529.1]; J3P73_21060 [QSZ00291.1]
CBM50+CBM50 (1): J3P73_10925 [QSZ02946.1]